Toll-interacting protein (Tollip, UniProt A2RUW1)

Organism: Rattus norvegicus

Regulation
[Toll-like receptor 4:Lymphocyte antigen 96] activates (+) [Toll/interleukin-1 receptor domain-containing adapter protein:Toll-interacting protein]
[Toll/interleukin-1 receptor domain-containing adapter protein:Toll-interacting protein] activates (+) MYD88,IRAK (myddosome)

Function
Component of the signaling pathway of IL-1 and Toll-like receptors. Inhibits cell activation by microbial products. Recruits IRAK1 to the IL-1 receptor complex. Inhibits IRAK1 phosphorylation and kinase activity. Connects the ubiquitin pathway to autophagy by functioning as a ubiquitin-ATG8 family adapter and thus mediating autophagic clearance of ubiquitin conjugates. The TOLLIP-dependent selective autophagy pathway plays an important role in clearance of cytotoxic polyQ proteins aggregates (By similarity).